Pyrroloquinoline quinone biosynthesis in Pseudoduganella lutea

Class: Cofactor biosynthesis. Proteins placed by automatic annotation (unreviewed entries).

Member: pyrroloquinoline-quinone synthase (EC 1.3.3.11). Genes: pqqC (EWM63_00675, A0A4P6KSN1)
  6-(2-amino-2-carboxyethyl)-7,8-dioxo-1,2,3,4,7,8-hexahydroquinoline-2,4-dicarboxylate + 3 O2 = pyrroloquinoline quinone + 2 H2O2 + 2 H2O + H(+) [RHEA:10692]
Member: PqqA peptide cyclase (EC 1.21.98.4). Genes: pqqE (EWM63_00685, A0A4V0Z4H7)
  [PQQ precursor protein] + S-adenosyl-L-methionine = E-Y cross-linked-[PQQ precursor protein] + 5'-deoxyadenosine + L-methionine + H(+) [RHEA:56836]
Other members. Genes: pqqB (EWM63_00670, A0A4P6KSN6), pqqD (EWM63_00680, A0A4P6KUE6), pqqA (EWM63_00665, A0A4P6L7Q8)
